A KEGG organism pathway
Organism: Methylacidiphilum infernorum (Prokaryotes > Bacteria > Verrucomicrobiota > Methylacidiphilum)
The steps and any description are KEGG's general ones. This genome's genes are matched to them by orthology.

[Reaction sequence 1 (genes listed for only part of it)]
(1) D-Glyceraldehyde 3-phosphate + Pyruvate <=> 1-Deoxy-D-xylulose 5-phosphate. Pyruvate + D-Glyceraldehyde 3-phosphate <=> 1-Deoxy-D-xylulose 5-phosphate + CO2 (R05636, EC 2.2.1.7). Catalysed by 1-deoxy-D-xylulose-5-phosphate synthase: dxs (Minf_1537).
(2) 1-Deoxy-D-xylulose 5-phosphate => 2-C-Methyl-D-erythritol 4-phosphate. 2-C-Methyl-D-erythritol 4-phosphate + NADP+ <=> 1-Deoxy-D-xylulose 5-phosphate + NADPH + H+ (R05688, EC 1.1.1.267). Catalysed by 1-deoxy-D-xylulose-5-phosphate reductoisomerase: dxr (Minf_1972).
(3) 2-C-Methyl-D-erythritol 4-phosphate => 4-(Cytidine 5'-diphospho)-2-C-methyl-D-erythritol. 2-C-Methyl-D-erythritol 4-phosphate + CTP <=> 4-(Cytidine 5'-diphospho)-2-C-methyl-D-erythritol + Diphosphate (R05633, EC 2.7.7.60). Catalysed by 2-C-methyl-D-erythritol 4-phosphate cytidylyltransferase: ispD (Minf_0787).
(4) 4-(Cytidine 5'-diphospho)-2-C-methyl-D-erythritol => 2-Phospho-4-(cytidine 5'-diphospho)-2-C-methyl-D-erythritol. 4-(Cytidine 5'-diphospho)-2-C-methyl-D-erythritol + ATP <=> 2-Phospho-4-(cytidine 5'-diphospho)-2-C-methyl-D-erythritol + ADP (R05634, EC 2.7.1.148). Catalysed by 4-diphosphocytidyl-2-C-methyl-D-erythritol kinase: ispE (Minf_1286).
(5) 2-Phospho-4-(cytidine 5'-diphospho)-2-C-methyl-D-erythritol => 2-C-Methyl-D-erythritol 2,4-cyclodiphosphate. 2-Phospho-4-(cytidine 5'-diphospho)-2-C-methyl-D-erythritol <=> 2-C-Methyl-D-erythritol 2,4-cyclodiphosphate + CMP (R05637, EC 4.6.1.12). Catalysed by 2-C-methyl-D-erythritol 2,4-cyclodiphosphate synthase: ispF (Minf_0771).
(6) 2-C-Methyl-D-erythritol 2,4-cyclodiphosphate => 1-Hydroxy-2-methyl-2-butenyl 4-diphosphate. 2-C-Methyl-D-erythritol 2,4-cyclodiphosphate + 2 Reduced ferredoxin <=> 1-Hydroxy-2-methyl-2-butenyl 4-diphosphate + H2O + 2 Oxidized ferredoxin (R08689, EC 1.17.7.1). Catalysed by (E)-4-hydroxy-3-methylbut-2-enyl-diphosphate synthase: gcpE (Minf_1968). Alternatively: 1-Hydroxy-2-methyl-2-butenyl 4-diphosphate + H2O + Oxidized flavodoxin <=> 2-C-Methyl-D-erythritol 2,4-cyclodiphosphate + Reduced flavodoxin (R10859, EC 1.17.7.3). Catalysed by (E)-4-hydroxy-3-methylbut-2-enyl-diphosphate synthase: gcpE.
(7) 1-Hydroxy-2-methyl-2-butenyl 4-diphosphate => Isopentenyl diphosphate. 1-Hydroxy-2-methyl-2-butenyl 4-diphosphate + 2 Reduced ferredoxin + 2 H+ <=> Isopentenyl diphosphate + 2 Oxidized ferredoxin + H2O (R05884, EC 1.17.7.4). Catalysed by 4-hydroxy-3-methylbut-2-en-1-yl diphosphate reductase: lytB (Minf_2119).
(8) Isopentenyl diphosphate <=> Dimethylallyl diphosphate. Reaction R01123. No gene is listed for this step.

[Reaction sequence 2]
(1) Dimethylallyl diphosphate + Isopentenyl diphosphate => Geranyl diphosphate. Dimethylallyl diphosphate + Isopentenyl diphosphate <=> Diphosphate + Geranyl diphosphate (R01658, EC 2.5.1.1). Catalysed by geranylgeranyl diphosphate synthase, type II: ispA (Minf_0397).
(2) Geranyl diphosphate + Isopentenyl diphosphate => trans,trans-Farnesyl diphosphate. Geranyl diphosphate + Isopentenyl diphosphate <=> Diphosphate + trans,trans-Farnesyl diphosphate (R02003, EC 2.5.1.10). Catalysed by geranylgeranyl diphosphate synthase, type II: ispA.
(3) trans,trans-Farnesyl diphosphate + Isopentenyl diphosphate => Geranylgeranyl diphosphate. trans,trans-Farnesyl diphosphate + Isopentenyl diphosphate <=> Diphosphate + Geranylgeranyl diphosphate (R02061, EC 2.5.1.29). Catalysed by geranylgeranyl diphosphate synthase, type II: ispA.

[Further reactions]
- trans-Anhydromevalonate 5-phosphate => Isopentenyl phosphate. trans-Anhydromevalonate 5-phosphate <=> Isopentenyl phosphate + CO2 (R12895, EC 4.1.1.126). Catalysed by flavin prenyltransferase: ubiX (Minf_1918).
- 1-Hydroxy-2-methyl-2-butenyl 4-diphosphate => Dimethylallyl diphosphate. Dimethylallyl diphosphate + 2 Oxidized ferredoxin + H2O <=> 1-Hydroxy-2-methyl-2-butenyl 4-diphosphate + 2 Reduced ferredoxin + 2 H+ (R08210, EC 1.17.7.4). Catalysed by 4-hydroxy-3-methylbut-2-en-1-yl diphosphate reductase: lytB.
- trans,trans-Farnesyl diphosphate => di-trans,poly-cis-Undecaprenyl diphosphate. trans,trans-Farnesyl diphosphate + 8 Isopentenyl diphosphate <=> di-trans,poly-cis-Undecaprenyl diphosphate + 8 Diphosphate (R06447, EC 2.5.1.31). Catalysed by undecaprenyl diphosphate synthase: uppS (Minf_0013).
- trans,trans-Farnesyl diphosphate => all-trans-Octaprenyl diphosphate. trans,trans-Farnesyl diphosphate + 5 Isopentenyl diphosphate <=> all-trans-Octaprenyl diphosphate + 5 Diphosphate (R09248, EC 2.5.1.90). Catalysed by octaprenyl-diphosphate synthase: ispA (Minf_0922).

Name of this pathway: Terpenoid backbone biosynthesis - Methylacidiphilum infernorum
KEGG pathway min00900
Class: Metabolism > Metabolism of terpenoids and polyketides
